Reactions with no subsystem in Humibacter albus DSM 18994
Subsystem of EMBL GEMs Humibacter albus DSM 18994, a genome-scale metabolic model of Humibacter albus DSM 18994. It holds 15 reactions and 7 genes.

- (S)-3-Hydroxydodecanoyl-CoA <-> H2O + Trans Dodec 2 enoyl CoA in the cytosol. 3 hydroxyacyl CoA dehydratase  3 hydroxydodecanoyl CoA, no gene assigned.
- 4-Hydroxy-2-oxopentanoate -> Acetaldehyde + Pyruvate in the cytosol. HOPNTAL3 (EC 4.1.3.39), no gene assigned.
- Coenzyme A + Pyruvate + Ferredoxin (oxidized form 4:2) <-> Acetyl-CoA + CO2 + H+ + Ferredoxin (reduced form 4:2) in the cytosol. Pyruvate synthase, no gene assigned.
- H+ + Nicotinamide adenine dinucleotide - reduced + 2 Nicotinamide adenine dinucleotide phosphate + Ferredoxin (reduced form 4:2) -> Nicotinamide adenine dinucleotide + 2 Nicotinamide adenine dinucleotide phosphate - reduced + Ferredoxin (oxidized form 4:2) in the cytosol. Ferredoxin : nadp reductase, encoded by WP_022899768.1.
- (S)-2-Acetolactate + H+ + Nicotinamide adenine dinucleotide phosphate - reduced -> (R)-2,3-Dihydroxy-3-methylbutanoate + Nicotinamide adenine dinucleotide phosphate in the cytosol. Acetohydroxy acid isomeroreductase (EC 1.1.1.86), encoded by WP_022899065.1.
- 3-Oxohexanoyl-CoA + Coenzyme A -> Acetyl-CoA + Butanoyl-CoA in the cytosol. 3-ketoacyl-CoA thiolase (EC 2.3.1.9), encoded by WP_022901489.1 or WP_026939853.1.
- 3-Oxooctanoyl-CoA + Coenzyme A -> Acetyl-CoA + Hexanoyl-CoA (n-C6:0CoA) in the cytosol. 3-ketoacyl-CoA thiolase (EC 2.3.1.9), encoded by WP_022901489.1 or WP_026939853.1.
- 3-Oxodecanoyl-CoA + Coenzyme A -> Acetyl-CoA + Octanoyl-CoA (n-C8:0CoA) in the cytosol. 3-ketoacyl-CoA thiolase (EC 2.3.1.9), encoded by WP_022901489.1 or WP_026939853.1.
- 3-Oxododecanoyl-CoA + Coenzyme A -> Acetyl-CoA + Decanoyl-CoA (n-C10:0CoA) in the cytosol. 3-ketoacyl-CoA thiolase (EC 2.3.1.9), encoded by WP_022901489.1 or WP_026939853.1.
- 3-Oxotetradecanoyl-CoA + Coenzyme A -> Acetyl-CoA + Dodecanoyl-CoA (n-C12:0CoA) in the cytosol. 3-ketoacyl-CoA thiolase (EC 2.3.1.9), encoded by WP_022901489.1 or WP_026939853.1.
- 3-Oxohexadecanoyl-CoA + Coenzyme A -> Acetyl-CoA + Tetradecanoyl-CoA (n-C14:0CoA) in the cytosol. 3-ketoacyl-CoA thiolase (EC 2.3.1.9), encoded by WP_022901489.1 or WP_026939853.1.
- 3-Phospho-D-glyceroyl phosphate + ADP <-> 3-Phospho-D-glycerate + ATP in the cytosol. Phosphoglycerate kinase, encoded by WP_022899358.1.
- 3-Phospho-D-glycerate <-> D-Glycerate 2-phosphate in the cytosol. Phosphoglycerate mutase (EC 5.4.2.12), encoded by WP_022899321.1.
- D-Glucose 6-phosphate + H2O -> D-Glucose + Phosphate in the cytosol. PPGKr (EC 3.1.3.9), encoded by WP_022899519.1.
- 0.000215957 10-Formyltetrahydrofolate + 0.497466 L-Alanine + 0.000215957 S-Adenosyl-L-methionine + 0.286451 L-Arginine + 0.233442 L-Asparagine + 0.233442 L-Aspartate + 52.4155 ATP + 0.00504062 Calcium + 0.00504062 Chloride + 0.000557809 Coenzyme A + 9.68419e-05 Co2+ + 0.129292 CTP + 0.000686609 Cu2+ + 0.0886878 L-Cysteine + 0.0253397 DATP + 0.0261638 DCTP + 0.0261638 DGTP + 0.0253397 DTTP + 0.000215957 Flavin adenine dinucleotide oxidized + 0.00650293 Fe2+ + 0.00756142 Fe3+ + 0.254849 L-Glutamine + 0.254849 L-Glutamate + 0.59329 Glycine + 0.208303 GTP + 47.0666 H2O + 0.0917461 L-Histidine + 0.281354 L-Isoleucine + 0.189029 Potassium + 0.436303 L-Leucine + 0.332324 L-Lysine + 0.148832 L-Methionine + 0.00840103 Magnesium + 0.000215957 5,10-Methylenetetrahydrofolate + 0.000669178 Mn2+ + 9.68419e-05 Menaquinol 8 + 0.00177318 Nicotinamide adenine dinucleotide + 0.000432883 Nicotinamide adenine dinucleotide phosphate + 0.179414 L-Phenylalanine + 0.214074 L-Proline + 0.000215957 Pyridoxal 5'-phosphate + 0.000215957 Riboflavin + 0.208977 L-Serine + 0.004201 Sulfate + 0.000215957 5,6,7,8-Tetrahydrofolate + 0.000215957 Thiamine diphosphate + 0.245675 L-Threonine + 0.0550478 L-Tryptophan + 0.133541 L-Tyrosine + 0.0968419 Undecaprenyl-diphospho-N-acetylmuramoyl-(N-acetylglucosamine)-L-ala-D-glu-meso-2,6-diaminopimeloyl-D-ala-D-ala + 0.139553 UTP + 0.409798 L-Valine + 0.000330231 Zinc -> 52.2462 ADP + 52.2462 H+ + 52.242 Phosphate + 0.749462 Diphosphate in the cytosol. Biomass reaction, no gene assigned.